# Protein biosynthesis > ribosome biogenesis > large ribosomal subunit (LSU) > LSU processome > pre-60S ribosomal subunit nuclear assembly > ARPF2-ARRS1 assembly complex

Organism: Triticum aestivum
Source: MapMan bin assignment (PLAZA 5.0)

Protein biosynthesis > ribosome biogenesis > large ribosomal subunit (LSU) > LSU processome > pre-60S ribosomal subunit nuclear assembly > ARPF2-ARRS1 assembly complex > component ARPF2 (6):
- LOC123117083 (ribosome production factor 2 homolog)
- LOC123103742 (ribosome production factor 2 homolog)
- LOC123105272 (ribosome production factor 2 homolog)
- LOC123121526 (ribosome production factor 2 homolog)
- LOC123111959 (ribosome production factor 2 homolog)
- LOC123123065 (ribosome production factor 2 homolog)

Protein biosynthesis > ribosome biogenesis > large ribosomal subunit (LSU) > LSU processome > pre-60S ribosomal subunit nuclear assembly > ARPF2-ARRS1 assembly complex > component ARRS1 (5):
- LOC123107573 (ribosome biogenesis regulatory protein homolog)
- LOC123132018 (ribosome biogenesis regulatory protein homolog)
- LOC123136005 (ribosome biogenesis regulatory protein homolog)
- LOC123180189 (ribosome biogenesis regulatory protein homolog)
- LOC123188799 (ribosome biogenesis regulatory protein homolog)

Identifier: 17.1.2.2.1.11
Parent bin: Protein biosynthesis > ribosome biogenesis > large ribosomal subunit (LSU) > LSU processome > pre-60S ribosomal subunit nuclear assembly
Child terms with annotated genes: Protein biosynthesis > ribosome biogenesis > large ribosomal subunit (LSU) > LSU processome > pre-60S ribosomal subunit nuclear assembly > ARPF2-ARRS1 assembly complex > component ARPF2 (6); Protein biosynthesis > ribosome biogenesis > large ribosomal subunit (LSU) > LSU processome > pre-60S ribosomal subunit nuclear assembly > ARPF2-ARRS1 assembly complex > component ARRS1 (5)
